Mycobactin biosynthesis in Corynebacterium cystitidis DSM 20524

Class: Siderophore biosynthesis. Proteins placed by automatic annotation (unreviewed entries).

Other members. Genes: SAMN05661109_00875 (A0A1H9RFJ8)
